Organism: Eucalyptus grandis
Source: PlantRegMap
Method: promoter scan with the factor's binding motif, no further support

Genes with the motif in their promoter (1064):
Eucgr.A00045, Eucgr.A00058, Eucgr.A00191, Eucgr.A00197, Eucgr.A00218, Eucgr.A00231, Eucgr.A00262, Eucgr.A00321, Eucgr.A00347, Eucgr.A00394, Eucgr.A00398, Eucgr.A00412, Eucgr.A00431, Eucgr.A00523, Eucgr.A00595, Eucgr.A00645, Eucgr.A00674, Eucgr.A00724, Eucgr.A00744, Eucgr.A00746, Eucgr.A00766, Eucgr.A00816, Eucgr.A00820, Eucgr.A00872, Eucgr.A00900,
Eucgr.A00998, Eucgr.A01021, Eucgr.A01075, Eucgr.A01080, Eucgr.A01140, Eucgr.A01144, Eucgr.A01259, Eucgr.A01263, Eucgr.A01303, Eucgr.A01334, Eucgr.A01352, Eucgr.A01405, Eucgr.A01409, Eucgr.A01439, Eucgr.A01504, Eucgr.A01527, Eucgr.A01552, Eucgr.A01559, Eucgr.A01571, Eucgr.A01642, Eucgr.A01659, Eucgr.A01682, Eucgr.A01736, Eucgr.A01757, Eucgr.A01805,
Eucgr.A01819, Eucgr.A01854, Eucgr.A01924, Eucgr.A01957, Eucgr.A01969, Eucgr.A02175, Eucgr.A02196, Eucgr.A02240, Eucgr.A02361, Eucgr.A02399, Eucgr.A02416, Eucgr.A02437, Eucgr.A02457, Eucgr.A02459, Eucgr.A02460, Eucgr.A02553, Eucgr.A02595, Eucgr.A02686, Eucgr.A02857, Eucgr.A02975, Eucgr.B00040, Eucgr.B00048, Eucgr.B00076, Eucgr.B00077, Eucgr.B00135,
Eucgr.B00143, Eucgr.B00232, Eucgr.B00275, Eucgr.B00346, Eucgr.B00391, Eucgr.B00398, Eucgr.B00513, Eucgr.B00638, Eucgr.B00667, Eucgr.B00734, Eucgr.B00742, Eucgr.B00827, Eucgr.B00868, Eucgr.B00933, Eucgr.B00948, Eucgr.B01027, Eucgr.B01056, Eucgr.B01062, Eucgr.B01123, Eucgr.B01170, Eucgr.B01219, Eucgr.B01392, Eucgr.B01418, Eucgr.B01524, Eucgr.B01545,
Eucgr.B01710, Eucgr.B01712, Eucgr.B01744, Eucgr.B01760, Eucgr.B01797, Eucgr.B01830, Eucgr.B01910, Eucgr.B01911, Eucgr.B02029, Eucgr.B02066, Eucgr.B02125, Eucgr.B02133, Eucgr.B02134, Eucgr.B02276, Eucgr.B02298, Eucgr.B02315, Eucgr.B02316, Eucgr.B02317, Eucgr.B02320, Eucgr.B02321, Eucgr.B02348, Eucgr.B02495, Eucgr.B02503, Eucgr.B02522, Eucgr.B02529,
Eucgr.B02548, Eucgr.B02617, Eucgr.B02726, Eucgr.B02747, Eucgr.B02800, Eucgr.B02801, Eucgr.B02806, Eucgr.B02953, Eucgr.B03054, Eucgr.B03073, Eucgr.B03112, Eucgr.B03141, Eucgr.B03170, Eucgr.B03171, Eucgr.B03219, Eucgr.B03261, Eucgr.B03318, Eucgr.B03328, Eucgr.B03333, Eucgr.B03334, Eucgr.B03341, Eucgr.B03356, Eucgr.B03390, Eucgr.B03415, Eucgr.B03464,
Eucgr.B03471, Eucgr.B03564, Eucgr.B03585, Eucgr.B03615, Eucgr.B03632, Eucgr.B03669, Eucgr.B03691, Eucgr.B03732, Eucgr.B03735, Eucgr.B03788, Eucgr.B03802, Eucgr.B03824, Eucgr.B03837, Eucgr.B03891, Eucgr.B03904, Eucgr.B03945, Eucgr.B03951, Eucgr.B03966, Eucgr.B03967, Eucgr.B04027, Eucgr.B04037, Eucgr.C00034, Eucgr.C00214, Eucgr.C00246, Eucgr.C00268,
Eucgr.C00299, Eucgr.C00300, Eucgr.C00349, Eucgr.C00359, Eucgr.C00512, Eucgr.C00583, Eucgr.C00609, Eucgr.C00631, Eucgr.C00646, Eucgr.C00655, Eucgr.C00908, Eucgr.C00909, Eucgr.C00915, Eucgr.C00941, Eucgr.C01000, Eucgr.C01120, Eucgr.C01126, Eucgr.C01198, Eucgr.C01402, Eucgr.C01409, Eucgr.C01464, Eucgr.C01513, Eucgr.C01523, Eucgr.C01607, Eucgr.C01617,
Eucgr.C01686, Eucgr.C01869, Eucgr.C01895, Eucgr.C02012, Eucgr.C02173, Eucgr.C02176, Eucgr.C02259, Eucgr.C02285, Eucgr.C02310, Eucgr.C02330, Eucgr.C02333, Eucgr.C02339, Eucgr.C02341, Eucgr.C02348, Eucgr.C02472, Eucgr.C02480, Eucgr.C02482, Eucgr.C02501, Eucgr.C02546, Eucgr.C02600, Eucgr.C02671, Eucgr.C02680, Eucgr.C02681, Eucgr.C02687, Eucgr.C02688,
Eucgr.C02690, Eucgr.C02726, Eucgr.C02841, Eucgr.C02896, Eucgr.C02924, Eucgr.C03071, Eucgr.C03175, Eucgr.C03192, Eucgr.C03230, Eucgr.C03236, Eucgr.C03263, Eucgr.C03294, Eucgr.C03320, Eucgr.C03328, Eucgr.C03543, Eucgr.C03547, Eucgr.C03552, Eucgr.C03691, Eucgr.C03694, Eucgr.C03717, Eucgr.C03722, Eucgr.C03739, Eucgr.C03858, Eucgr.C03864, Eucgr.C03887,
Eucgr.C03891, Eucgr.C03922, Eucgr.C03932, Eucgr.C04056, Eucgr.C04095, Eucgr.C04203, Eucgr.C04263, Eucgr.C04393, Eucgr.D00003, Eucgr.D00032, Eucgr.D00033, Eucgr.D00130, Eucgr.D00308, Eucgr.D00319, Eucgr.D00320, Eucgr.D00323, Eucgr.D00363, Eucgr.D00397, Eucgr.D00405, Eucgr.D00411, Eucgr.D00417, Eucgr.D00418, Eucgr.D00632, Eucgr.D00672, Eucgr.D00683,
Eucgr.D00723, Eucgr.D00732, Eucgr.D00738, Eucgr.D00762, Eucgr.D00934, Eucgr.D00965, Eucgr.D01010, Eucgr.D01013, Eucgr.D01056, Eucgr.D01080, Eucgr.D01090, Eucgr.D01140, Eucgr.D01170, Eucgr.D01239, Eucgr.D01380, Eucgr.D01435, Eucgr.D01587, Eucgr.D01599, Eucgr.D01670, Eucgr.D01675, Eucgr.D01681, Eucgr.D01751, Eucgr.D01752, Eucgr.D01759, Eucgr.D01768,
Eucgr.D01779, Eucgr.D01789, Eucgr.D01798, Eucgr.D01815, Eucgr.D01823, Eucgr.D02016, Eucgr.D02019, Eucgr.D02117, Eucgr.D02141, Eucgr.D02188, Eucgr.D02224, Eucgr.D02229, Eucgr.D02364, Eucgr.D02430, Eucgr.D02438, Eucgr.D02489, Eucgr.D02498, Eucgr.D02548, Eucgr.D02577, Eucgr.D02644, Eucgr.E00020, Eucgr.E00036, Eucgr.E00044, Eucgr.E00117, Eucgr.E00260,
Eucgr.E00270, Eucgr.E00328, Eucgr.E00346, Eucgr.E00422, Eucgr.E00532, Eucgr.E00603, Eucgr.E00789, Eucgr.E00886, Eucgr.E00888, Eucgr.E00909, Eucgr.E00955, Eucgr.E00978, Eucgr.E00980, Eucgr.E01003, Eucgr.E01021, Eucgr.E01050, Eucgr.E01084, Eucgr.E01205, Eucgr.E01218, Eucgr.E01250, Eucgr.E01283, Eucgr.E01295, Eucgr.E01366, Eucgr.E01413, Eucgr.E01469,
Eucgr.E01538, Eucgr.E01752, Eucgr.E01777, Eucgr.E01894, Eucgr.E01916, Eucgr.E01998, Eucgr.E02063, Eucgr.E02064, Eucgr.E02065, Eucgr.E02066, Eucgr.E02068, Eucgr.E02069, Eucgr.E02080, Eucgr.E02103, Eucgr.E02143, Eucgr.E02174, Eucgr.E02289, Eucgr.E02292, Eucgr.E02425, Eucgr.E02597, Eucgr.E02770, Eucgr.E02771, Eucgr.E02783, Eucgr.E02912, Eucgr.E02930,
Eucgr.E03078, Eucgr.E03090, Eucgr.E03114, Eucgr.E03143, Eucgr.E03150, Eucgr.E03247, Eucgr.E03337, Eucgr.E03342, Eucgr.E03346, Eucgr.E03380, Eucgr.E03468, Eucgr.E03472, Eucgr.E03532, Eucgr.E03533, Eucgr.E03612, Eucgr.E03726, Eucgr.E03903, Eucgr.E03904, Eucgr.E03933, Eucgr.E03950, Eucgr.E04040, Eucgr.E04164, Eucgr.E04246, Eucgr.E04302, Eucgr.E04322,
Eucgr.E04343, Eucgr.E04347, Eucgr.F00119, Eucgr.F00191, Eucgr.F00202, Eucgr.F00302, Eucgr.F00329, Eucgr.F00333, Eucgr.F00366, Eucgr.F00403, Eucgr.F00420, Eucgr.F00439, Eucgr.F00484, Eucgr.F00655, Eucgr.F00659, Eucgr.F00662, Eucgr.F00674, Eucgr.F00676, Eucgr.F00678, Eucgr.F00682, Eucgr.F00684, Eucgr.F00689, Eucgr.F00740, Eucgr.F00860, Eucgr.F00866,
Eucgr.F01040, Eucgr.F01044, Eucgr.F01050, Eucgr.F01080, Eucgr.F01085, Eucgr.F01089, Eucgr.F01094, Eucgr.F01170, Eucgr.F01245, Eucgr.F01289, Eucgr.F01324, Eucgr.F01358, Eucgr.F01365, Eucgr.F01387, Eucgr.F01409, Eucgr.F01546, Eucgr.F01588, Eucgr.F01620, Eucgr.F01653, Eucgr.F01658, Eucgr.F01673, Eucgr.F01676, Eucgr.F01677, Eucgr.F01678, Eucgr.F01679,
Eucgr.F01680, Eucgr.F01776, Eucgr.F01891, Eucgr.F01893, Eucgr.F01894, Eucgr.F01903, Eucgr.F01951, Eucgr.F02016, Eucgr.F02050, Eucgr.F02108, Eucgr.F02130, Eucgr.F02133, Eucgr.F02174, Eucgr.F02197, Eucgr.F02223, Eucgr.F02298, Eucgr.F02384, Eucgr.F02494, Eucgr.F02538, Eucgr.F02631, Eucgr.F02683, Eucgr.F02695, Eucgr.F02763, Eucgr.F02771, Eucgr.F02803,
Eucgr.F02804, Eucgr.F02806, Eucgr.F02834, Eucgr.F02957, Eucgr.F02992, Eucgr.F03017, Eucgr.F03040, Eucgr.F03063, Eucgr.F03077, Eucgr.F03092, Eucgr.F03166, Eucgr.F03171, Eucgr.F03204, Eucgr.F03280, Eucgr.F03306, Eucgr.F03308, Eucgr.F03318, Eucgr.F03335, Eucgr.F03382, Eucgr.F03387, Eucgr.F03431, Eucgr.F03446, Eucgr.F03465, Eucgr.F03473, Eucgr.F03499,
Eucgr.F03584, Eucgr.F03649, Eucgr.F03650, Eucgr.F03799, Eucgr.F03840, Eucgr.F03942, Eucgr.F03956, Eucgr.F03957, Eucgr.F03984, Eucgr.F04001, Eucgr.F04010, Eucgr.F04101, Eucgr.F04121, Eucgr.F04127, Eucgr.F04128, Eucgr.F04195, Eucgr.F04299, Eucgr.F04348, Eucgr.G00029, Eucgr.G00045, Eucgr.G00067, Eucgr.G00073, Eucgr.G00075, Eucgr.G00408, Eucgr.G00417,
Eucgr.G00420, Eucgr.G00498, Eucgr.G00519, Eucgr.G00548, Eucgr.G00550, Eucgr.G00579, Eucgr.G00718, Eucgr.G00719, Eucgr.G00815, Eucgr.G00880, Eucgr.G00909, Eucgr.G01018, Eucgr.G01123, Eucgr.G01234, Eucgr.G01302, Eucgr.G01318, Eucgr.G01411, Eucgr.G01417, Eucgr.G01446, Eucgr.G01458, Eucgr.G01513, Eucgr.G01746, Eucgr.G01775, Eucgr.G01812, Eucgr.G01880,
Eucgr.G01884, Eucgr.G01947, Eucgr.G01954, Eucgr.G01978, Eucgr.G02066, Eucgr.G02080, Eucgr.G02108, Eucgr.G02109, Eucgr.G02172, Eucgr.G02204, Eucgr.G02234, Eucgr.G02302, Eucgr.G02312, Eucgr.G02313, Eucgr.G02324, Eucgr.G02326, Eucgr.G02346, Eucgr.G02348, Eucgr.G02359, Eucgr.G02369, Eucgr.G02449, Eucgr.G02452, Eucgr.G02561, Eucgr.G02683, Eucgr.G02780,
Eucgr.G02805, Eucgr.G02818, Eucgr.G02820, Eucgr.G02824, Eucgr.G02842, Eucgr.G02858, Eucgr.G02940, Eucgr.G02982, Eucgr.G02990, Eucgr.G03091, Eucgr.G03111, Eucgr.G03119, Eucgr.G03122, Eucgr.G03126, Eucgr.G03142, Eucgr.G03146, Eucgr.G03162, Eucgr.G03166, Eucgr.G03182, Eucgr.G03274, Eucgr.G03331, Eucgr.G03372, Eucgr.G03387, Eucgr.G03393, Eucgr.G03396,
Eucgr.H00025, Eucgr.H00034, Eucgr.H00103, Eucgr.H00194, Eucgr.H00206, Eucgr.H00232, Eucgr.H00251, Eucgr.H00387, Eucgr.H00498, Eucgr.H00556, Eucgr.H00565, Eucgr.H00571, Eucgr.H00727, Eucgr.H00741, Eucgr.H00749, Eucgr.H00777, Eucgr.H00815, Eucgr.H00823, Eucgr.H00829, Eucgr.H00842, Eucgr.H00847, Eucgr.H00995, Eucgr.H01073, Eucgr.H01110, Eucgr.H01154,
Eucgr.H01162, Eucgr.H01164, Eucgr.H01188, Eucgr.H01209, Eucgr.H01211, Eucgr.H01235, Eucgr.H01304, Eucgr.H01340, Eucgr.H01472, Eucgr.H01528, Eucgr.H01569, Eucgr.H01652, Eucgr.H01659, Eucgr.H01868, Eucgr.H01873, Eucgr.H01971, Eucgr.H02010, Eucgr.H02102, Eucgr.H02213, Eucgr.H02293, Eucgr.H02373, Eucgr.H02383, Eucgr.H02453, Eucgr.H02574, Eucgr.H02633,
Eucgr.H02661, Eucgr.H02676, Eucgr.H02678, Eucgr.H02831, Eucgr.H02871, Eucgr.H02906, Eucgr.H02914, Eucgr.H03016, Eucgr.H03019, Eucgr.H03058, Eucgr.H03107, Eucgr.H03141, Eucgr.H03186, Eucgr.H03259, Eucgr.H03262, Eucgr.H03288, Eucgr.H03362, Eucgr.H03383, Eucgr.H03462, Eucgr.H03469, Eucgr.H03471, Eucgr.H03555, Eucgr.H03639, Eucgr.H03644, Eucgr.H03693,
Eucgr.H03698, Eucgr.H03863, Eucgr.H03885, Eucgr.H03916, Eucgr.H03958, Eucgr.H03968, Eucgr.H03980, Eucgr.H04036, Eucgr.H04045, Eucgr.H04055, Eucgr.H04056, Eucgr.H04111, Eucgr.H04136, Eucgr.H04138, Eucgr.H04149, Eucgr.H04156, Eucgr.H04206, Eucgr.H04232, Eucgr.H04233, Eucgr.H04234, Eucgr.H04253, Eucgr.H04308, Eucgr.H04316, Eucgr.H04337, Eucgr.H04395,
Eucgr.H04463, Eucgr.H04471, Eucgr.H04514, Eucgr.H04547, Eucgr.H04568, Eucgr.H04571, Eucgr.H04584, Eucgr.H04601, Eucgr.H04609, Eucgr.H04620, Eucgr.H04699, Eucgr.H04712, Eucgr.H04726, Eucgr.H04806, Eucgr.H04904, Eucgr.H04907, Eucgr.H04944, Eucgr.H04945, Eucgr.H04962, Eucgr.H05010, Eucgr.H05015, Eucgr.H05056, Eucgr.H05064, Eucgr.H05090, Eucgr.H05116,
Eucgr.I00012, Eucgr.I00022, Eucgr.I00111, Eucgr.I00277, Eucgr.I00289, Eucgr.I00290, Eucgr.I00330, Eucgr.I00335, Eucgr.I00339, Eucgr.I00425, Eucgr.I00454, Eucgr.I00476, Eucgr.I00605, Eucgr.I00606, Eucgr.I00670, Eucgr.I00680, Eucgr.I00741, Eucgr.I00880, Eucgr.I00904, Eucgr.I00927, Eucgr.I00929, Eucgr.I00937, Eucgr.I00978, Eucgr.I01016, Eucgr.I01097,
Eucgr.I01099, Eucgr.I01128, Eucgr.I01129, Eucgr.I01139, Eucgr.I01162, Eucgr.I01180, Eucgr.I01227, Eucgr.I01237, Eucgr.I01241, Eucgr.I01242, Eucgr.I01288, Eucgr.I01329, Eucgr.I01343, Eucgr.I01345, Eucgr.I01348, Eucgr.I01351, Eucgr.I01354, Eucgr.I01358, Eucgr.I01422, Eucgr.I01429, Eucgr.I01454, Eucgr.I01502, Eucgr.I01506, Eucgr.I01518, Eucgr.I01545,
Eucgr.I01564, Eucgr.I01597, Eucgr.I01755, Eucgr.I01757, Eucgr.I01765, Eucgr.I01790, Eucgr.I01856, Eucgr.I01877, Eucgr.I01911, Eucgr.I01929, Eucgr.I01994, Eucgr.I02051, Eucgr.I02094, Eucgr.I02105, Eucgr.I02113, Eucgr.I02120, Eucgr.I02231, Eucgr.I02284, Eucgr.I02292, Eucgr.I02294, Eucgr.I02310, Eucgr.I02335, Eucgr.I02457, Eucgr.I02517, Eucgr.I02518,
Eucgr.I02542, Eucgr.I02586, Eucgr.I02587, Eucgr.I02600, Eucgr.I02695, Eucgr.I02710, Eucgr.I02749, Eucgr.I02753, Eucgr.I02791, Eucgr.I02793, Eucgr.I02803, Eucgr.J00032, Eucgr.J00069, Eucgr.J00104, Eucgr.J00114, Eucgr.J00134, Eucgr.J00180, Eucgr.J00189, Eucgr.J00242, Eucgr.J00271, Eucgr.J00292, Eucgr.J00343, Eucgr.J00384, Eucgr.J00413, Eucgr.J00479,
Eucgr.J00496, Eucgr.J00512, Eucgr.J00523, Eucgr.J00559, Eucgr.J00569, Eucgr.J00631, Eucgr.J00637, Eucgr.J00686, Eucgr.J00737, Eucgr.J00788, Eucgr.J00824, Eucgr.J00825, Eucgr.J00836, Eucgr.J00841, Eucgr.J00923, Eucgr.J00926, Eucgr.J00973, Eucgr.J01041, Eucgr.J01061, Eucgr.J01084, Eucgr.J01178, Eucgr.J01377, Eucgr.J01382, Eucgr.J01410, Eucgr.J01485,
Eucgr.J01515, Eucgr.J01522, Eucgr.J01712, Eucgr.J01756, Eucgr.J01772, Eucgr.J01778, Eucgr.J01785, Eucgr.J01787, Eucgr.J01807, Eucgr.J01816, Eucgr.J01825, Eucgr.J01849, Eucgr.J01959, Eucgr.J02041, Eucgr.J02043, Eucgr.J02066, Eucgr.J02135, Eucgr.J02157, Eucgr.J02179, Eucgr.J02183, Eucgr.J02253, Eucgr.J02265, Eucgr.J02334, Eucgr.J02343, Eucgr.J02430,
Eucgr.J02434, Eucgr.J02482, Eucgr.J02566, Eucgr.J02596, Eucgr.J02808, Eucgr.J02867, Eucgr.J02897, Eucgr.J02915, Eucgr.J02969, Eucgr.J02982, Eucgr.J03032, Eucgr.J03088, Eucgr.J03165, Eucgr.J03176, Eucgr.K00047, Eucgr.K00092, Eucgr.K00136, Eucgr.K00153, Eucgr.K00232, Eucgr.K00285, Eucgr.K00303, Eucgr.K00334, Eucgr.K00379, Eucgr.K00395, Eucgr.K00454,
Eucgr.K00481, Eucgr.K00588, Eucgr.K00592, Eucgr.K00651, Eucgr.K00654, Eucgr.K00667, Eucgr.K00670, Eucgr.K00698, Eucgr.K00758, Eucgr.K00786, Eucgr.K00789, Eucgr.K00831, Eucgr.K00846, Eucgr.K00911, Eucgr.K00991, Eucgr.K01047, Eucgr.K01080, Eucgr.K01105, Eucgr.K01199, Eucgr.K01217, Eucgr.K01224, Eucgr.K01227, Eucgr.K01231, Eucgr.K01233, Eucgr.K01239,
Eucgr.K01247, Eucgr.K01271, Eucgr.K01273, Eucgr.K01283, Eucgr.K01290, Eucgr.K01312, Eucgr.K01320, Eucgr.K01331, Eucgr.K01359, Eucgr.K01376, Eucgr.K01487, Eucgr.K01508, Eucgr.K01514, Eucgr.K01536, Eucgr.K01593, Eucgr.K01658, Eucgr.K01680, Eucgr.K01741, Eucgr.K01751, Eucgr.K01808, Eucgr.K01910, Eucgr.K01912, Eucgr.K02018, Eucgr.K02032, Eucgr.K02046,
Eucgr.K02088, Eucgr.K02117, Eucgr.K02155, Eucgr.K02194, Eucgr.K02264, Eucgr.K02331, Eucgr.K02393, Eucgr.K02414, Eucgr.K02450, Eucgr.K02454, Eucgr.K02455, Eucgr.K02457, Eucgr.K02514, Eucgr.K02547, Eucgr.K02566, Eucgr.K02633, Eucgr.K02673, Eucgr.K02746, Eucgr.K02784, Eucgr.K02836, Eucgr.K02886, Eucgr.K02944, Eucgr.K02951, Eucgr.K02960, Eucgr.K03095,
Eucgr.K03156, Eucgr.K03246, Eucgr.K03269, Eucgr.K03270, Eucgr.K03274, Eucgr.K03279, Eucgr.K03348, Eucgr.K03403, Eucgr.K03476, Eucgr.K03539, Eucgr.K03559, Eucgr.K03600, Eucgr.K03601, Eucgr.L00080, Eucgr.L00123, Eucgr.L00134, Eucgr.L00139, Eucgr.L00148, Eucgr.L00149, Eucgr.L00182, Eucgr.L00194, Eucgr.L00241, Eucgr.L00250, Eucgr.L00251, Eucgr.L00348,
Eucgr.L00375, Eucgr.L00381, Eucgr.L00394, Eucgr.L00470, Eucgr.L00547, Eucgr.L00588, Eucgr.L00694, Eucgr.L00701, Eucgr.L00726, Eucgr.L00728, Eucgr.L00876, Eucgr.L00883, Eucgr.L00980, Eucgr.L00983, Eucgr.L01010, Eucgr.L01023, Eucgr.L01074, Eucgr.L01128, Eucgr.L01138, Eucgr.L01204, Eucgr.L01220, Eucgr.L01274, Eucgr.L01280, Eucgr.L01284, Eucgr.L01293,
Eucgr.L01367, Eucgr.L01497, Eucgr.L01507, Eucgr.L01617, Eucgr.L01682, Eucgr.L01730, Eucgr.L01771, Eucgr.L01804, Eucgr.L01891, Eucgr.L01987, Eucgr.L01988, Eucgr.L01994, Eucgr.L02033, Eucgr.L02066, Eucgr.L02067, Eucgr.L02122, Eucgr.L02686, Eucgr.L02702, Eucgr.L02704, Eucgr.L02707, Eucgr.L02737, Eucgr.L02740, Eucgr.L02792, Eucgr.L02884, Eucgr.L02915,
Eucgr.L02923, Eucgr.L02946, Eucgr.L02976, Eucgr.L03098, Eucgr.L03134, Eucgr.L03225, Eucgr.L03232, Eucgr.L03255, Eucgr.L03304, Eucgr.L03318, Eucgr.L03441, Eucgr.L03626, Eucgr.L03691, Eucgr.L03719

Regulon: Eucgr.B00502 targets
